Target: Mapkapk3
Organism: Rattus norvegicus (translated from human by orthology)
Evidence: text mining, prediction, high-throughput screens or automatic expansion of pathway diagrams; not curated as such by hand
Identifier: Q66H84
Protein name: MAP kinase-activated protein kinase 3

Text-mined or predicted regulation:
- Transcription factors without a cited paper, each regulates transcription of Mapkapk3: A0A8I5ZMQ8 [ENCODE-proximal, PAZAR, DoRothEA confidence D]; A0A8I6AE94, A6HTZ6, Arid2, Cebpd, Etv1, Kdm5b, Lyl1, Maf, Mynn, Neurod1, Nfkb1, Smad1, Smad5, Sox9, Sp4, Zfp263, Zkscan1 [ReMap, DoRothEA confidence D]; Bcl6 [HOCOMOCO, JASPAR, ReMap, DoRothEA confidence C]; E2f4, Egr1, Esr1, Ets1, Fos, Foxa1, Foxp1, Gata3, Hnf4a, Mitf, Tal1, Tfap2c [PAZAR, DoRothEA confidence D]; Maz [ARACNe-GTEx, ReMap, DoRothEA confidence C]; Prox1 [JASPAR, ReMap, DoRothEA confidence C]; Rad21 [ENCODE-proximal]; Spi1 [ARACNe-GTEx, PAZAR, DoRothEA confidence D]